L-arginine degradation via ADI pathway in Mycobacterium paraffinicum

Class: Amino-acid degradation. Proteins placed by automatic annotation (unreviewed entries).

Sub-pathway: carbamoyl phosphate from L-arginine
Step 1 of 2: arginine deiminase (EC 3.5.3.6). Genes: arcA (BRW65_16640, A0A1Q4HT38)
  L-arginine + H2O = L-citrulline + NH4(+) [RHEA:19597]
